AGORA2 Actinomyces sp HPA0247: Reactions with no subsystem
Organism: Actinomyces sp HPA0247
12 reactions and 34 genes.

reaction | equation | compartment | EC | gene rule | PMID
ATPS4: ATP synthase (four protons for one ATP) | ADP [cytosol] + 4 proton [extracellular space] + hydrogenphosphate [cytosol] -> ATP [cytosol] + Water [cytosol] + 3 proton [cytosol] | several | 3.6.3.14 | HMPREF1478_RS05885 and HMPREF1478_RS05870 and HMPREF1478_RS05880 and HMPREF1478_RS05865 and unknown genes and HMPREF1478_RS05875 and unknown genes | -
CYTBD: cytochrome oxidase bd (ubiquinol-8: 2 protons) | 2 proton [cytosol] + 0.5 O2 [cytosol] + Ubiquinol-8 [cytosol] -> Water [cytosol] + 2 proton [extracellular space] + Ubiquinone-8 [cytosol] | several | 1.10.3.14 | (HMPREF1478_RS09495 and HMPREF1478_RS09490) or (unknown gene and HMPREF1478_RS01300 and unknown genes and (HMPREF1478_RS09505 or HMPREF1478_RS06440) and unknown genes and HMPREF1478_RS09500) | -
FRDOr: ferredoxin oxidoreductase | Reduced ferredoxin + Nicotinamide adenine dinucleotide phosphate <-> Oxidized ferredoxin + proton + Nicotinamide adenine dinucleotide phosphate - reduced | cytosol | 1.18.1.2 | HMPREF1478_RS08035 | -
HYD1: hydrogenase (ubiquinone-8: 2 protons) | Hydrogen [cytosol] + 2 proton [cytosol] + Ubiquinone-8 [cytosol] -> 2 proton [extracellular space] + Ubiquinol-8 [cytosol] | several | 1.12.99.6 | unknown genes and HMPREF1478_RS09490 and unknown genes | -
NADH5: NADH dehydrogenase (ubiquinone-8 ) | proton + Nicotinamide adenine dinucleotide - reduced + Ubiquinone-8 -> Nicotinamide adenine dinucleotide + Ubiquinol-8 | cytosol | 1.6.5.3 | HMPREF1478_RS05250 | -
NADH6: NADH dehydrogenase (ubiquinone-8 & 3.5 protons) | 4.5 proton [cytosol] + Nicotinamide adenine dinucleotide - reduced [cytosol] + Ubiquinone-8 [cytosol] -> 3.5 proton [extracellular space] + Nicotinamide adenine dinucleotide [cytosol] + Ubiquinol-8 [cytosol] | several | 1.6.5.3 | HMPREF1478_RS08050 and (HMPREF1478_RS05130 or HMPREF1478_RS08090) and HMPREF1478_RS05110 and HMPREF1478_RS05125 and HMPREF1478_RS08065 and HMPREF1478_RS08075 and HMPREF1478_RS08070 and HMPREF1478_RS08060 and HMPREF1478_RS05115 and (HMPREF1478_RS05135 or HMPREF1478_RS08085) and HMPREF1478_RS08055 and HMPREF1478_RS08045 and HMPREF1478_RS05120 and (HMPREF1478_RS08080 or HMPREF1478_RS05140) | -
NADH9: NADH dehydrogenase (demethylmenaquinone-8 & 0 protons) | 2-Demethylmenaquinone 8 + proton + Nicotinamide adenine dinucleotide - reduced -> 2-Demethylmenaquinol 8 + Nicotinamide adenine dinucleotide | cytosol | 1.6.5.3 | HMPREF1478_RS05250 | -
NO3R1: Nitrate reductase (Ubiquinol-8) | 2 proton [cytosol] + Nitrate [cytosol] + Ubiquinol-8 [cytosol] -> Water [cytosol] + 2 proton [extracellular space] + Nitrite [cytosol] + Ubiquinone-8 [cytosol] | several | 1.7.99.4 | HMPREF1478_RS04255 and HMPREF1478_RS04265 and HMPREF1478_RS04250 and HMPREF1478_RS04260 | -
CYTBD2: cytochrome oxidase bd (menaquinol-8: 2 protons) | 2 proton [cytosol] + Menaquinol 8 [cytosol] + 0.5 O2 [cytosol] -> Water [cytosol] + 2 proton [extracellular space] + Menaquinone 8 [cytosol] | several | 1.10.3.12 | HMPREF1478_RS09490 or HMPREF1478_RS09495 or HMPREF1478_RS01300 | -
NADH10: NADH dehydrogenase (menaquinone-8 & 0 protons) | proton + Menaquinone 8 + Nicotinamide adenine dinucleotide - reduced -> Menaquinol 8 + Nicotinamide adenine dinucleotide | cytosol | 1.6.5.3 | HMPREF1478_RS05250 | -
NO3R2: Nitrate reductase (Menaquinol-8) | 2 proton [cytosol] + Menaquinol 8 [cytosol] + Nitrate [cytosol] -> Water [cytosol] + 2 proton [extracellular space] + Menaquinone 8 [cytosol] + Nitrite [cytosol] | several | 1.7.99.4 | HMPREF1478_RS04255 and HMPREF1478_RS04260 and HMPREF1478_RS04250 and HMPREF1478_RS04265 | -
bio1 | 0.0030965 10-Formyltetrahydrofolate + 0.0030965 2-Demethylmenaquinone 8 + 0.0030965 5-Methyltetrahydrofolate + 0.0030965 acyl carrier protein + 0.025011 Peptidoglycan polymer (n subunits) + 0.0030965 Adenosylcobalamin + 0.42793 L-alanine + 0.0030965 S-Adenosyl-L-methionine + 0.2467 L-arginine + 0.20083 L-asparagine + 0.20083 L-aspartate + 40.1102 ATP + 0.0030965 calcium(2+) + 0.0030965 Chloride + 0.010648 cardiolipin (tetraoctadecanoyl, n-C18:0) + 0.010648 cardiolipin (14-methyl-hexadecanoyl, anteiso-C17) + 0.010648 cardiolipin (15-methyl-hexadecanoyl, iso-C17) + 0.0030965 Coenzyme A + 0.0030965 Co2+ + 0.084104 CTP + 0.0030965 Cu2+ + 0.076147 L-cysteine + 0.011181 dATP + 0.020856 dCTP + 0.020856 dGTP + DNA replication + 0.011181 dTTP + 0.0030965 Flavin adenine dinucleotide oxidized + 0.0030965 Fe2+ + 0.0030965 Fe3+ + 0.21909 L-glutamine + 0.21909 L-glutamate + 0.50987 Glycine + 0.001806 glycerol teichoic acid (n=45), linked, unsubstituted + 0.001806 glycerol teichoic acid (n=45), linked, D-ala substituted + 0.001806 glycerol teichoic acid (n=45), linked, glucose substituted + 0.0030965 Reduced glutathione + 0.13541 GTP + 35.5403 Water + 0.079264 L-histidine + 0.2418 L-isoleucine + 0.0030965 potassium + 0.37539 L-leucine + 0.28544 L-lysine + 0.1278 L-methionine + 0.0030965 magnesium + 0.0030965 Mn2+ + 0.0030965 Menaquinone 8 + 0.0030965 Nicotinamide adenine dinucleotide + 0.0030965 Nicotinamide adenine dinucleotide phosphate + 0.010648 phosphatidylethanolamine (dioctadecanoyl, n-C18:0) + 0.010648 Phosphatidylethanolamine (14-methyl-hexadecanoyl, anteiso-C17) + 0.010648 Phosphatidylethanolamine (15-methyl-hexadecanoyl, iso-C17) + 0.010648 Phosphatidylglycerol (dioctadecanoyl, n-C18:0) + 0.010648 Phosphatidylglycerol (14-methyl-hexadecanoyl, anteiso-C17) + 0.010648 Phosphatidylglycerol (15-methyl-hexadecanoyl, iso-C17) + 0.15452 L-phenylalanine + 0.0030965 Protoheme + 0.18435 L-proline + Protein biosynthesis + 0.0030965 Putrescine + 0.0030965 Pyridoxal 5-phosphate + 0.0030965 Ubiquinone-8 + 0.0030965 Riboflavin + RNA transcription + 0.17946 L-serine + 0.0030965 Siroheme + 0.0030965 sulfate + 0.0030965 Spermidine + 0.001885 minor teichoic acid (acetylgalactosamine glucose phosphate, n=30) + 0.0030965 5,6,7,8-Tetrahydrofolate + 0.0030965 Thiamine diphosphate + 0.21107 L-threonine + 0.047202 L-tryptophan + 0.12068 L-tyrosine + 0.025011 Undecaprenyl diphosphate + 0.090832 UTP + 0.35223 L-valine + 0.0030965 Zinc -> 0.025011 Peptidoglycan polymer (n-1 subunits) + 40 ADP + 0.0030965 apoprotein + Produced biomass + 0.0030965 Cobinamide + 0.0030965 5,6-Dimethylbenzimidazole + 40 proton + 39.9969 hydrogenphosphate + 0.48459 Diphosphate | cytosol | - | - | -